L-lysine biosynthesis via AAA pathway in Flavobacterium agri

Class: Amino-acid biosynthesis. Proteins placed by automatic annotation (unreviewed entries).

Sub-pathway: L-lysine from L-alpha-aminoadipate (fungal route)
Step 3 of 3: saccharopine dehydrogenase (NAD(+), L-lysine-forming) (EC 1.5.1.7). Genes: HZF10_14990 (A0A7Y8Y436)
  L-saccharopine + NAD(+) + H2O = L-lysine + 2-oxoglutarate + NADH + H(+) [RHEA:12440]
